A KEGG organism pathway
Organism: Chlorocebus sabaeus (green monkey) (Eukaryotes > Animals > Mammals > Primates)
Genes are placed on KEGG's reference pathway by orthology. The organism may not use every step.

Interactions and regulation (reference wiring, genes placed by orthology):
- MC2R binds MRAP.
- POMC activates MC2R.
- MC2R activates GNAS/103243499 [GNAS].
- GNAS/103243499 [GNAS] activates ADCY1 group (ADCY1, ADCY2, ADCY3, ADCY4, ADCY5, ADCY6, ADCY7, ADCY8, ADCY9).
- ADCY1 group activates 3',5'-Cyclic AMP.
- 3',5'-Cyclic AMP activates PRKACG/PRKACB/PRKACA.
- PRKACG/PRKACB/PRKACA inhibits KCNK2.
- PRKACG/PRKACB/PRKACA activates NR5A1, NR4A1, SP1, PBX1 and CREB1 group (CREB1, ATF2, ATF4, CREB3, CREB3L4, CREB3L2, CREB3L3, CREB3L1, CREB5, ATF6B).
- NR5A1 induces expression of CYP11B1, CYP17A1, STAR and NCEH1.
- KCNK2 indirectly activates CACNA1G/CACNA1H/CACNA1I.
- CREB1 group induces expression of STAR, CYP11B1, CYP17A1 and NCEH1.
- PBX1 induces expression of CYP11B1, CYP17A1, STAR and NCEH1.
- SP1 induces expression of CYP11B1, CYP17A1, STAR and NCEH1.
- NR4A1 induces expression of CYP11B1, CYP17A1, STAR and NCEH1.
- AGT activates AGTR1.
- AGTR1 activates GNAQ/GNA11.
- GNAQ/GNA11 activates PLCB3 group (PLCB3, PLCB2, PLCB4, PLCB1).
- GNAQ/GNA11 indirectly inhibits KCNK2.
- PLCB3 group activates D-myo-Inositol 1,4,5-trisphosphate.
- D-myo-Inositol 1,4,5-trisphosphate activates ITPR1/ITPR2/ITPR3.
- NR0B1 inhibits NR5A1.
- Calcium cation inhibits KCNK2.

Genes:
- 103224104: 3 beta-hydroxysteroid dehydrogenase/Delta 5-->4-isomerase type 1 [K00070; EC 1.1.1.145, 5.3.3.1]
- HSD3B2 (103224109): hydroxy-delta-5-steroid dehydrogenase, 3 beta- and steroid delta-isomerase 2 [K00070; EC 1.1.1.145, 5.3.3.1]
- CYP11B1 (103237546): cytochrome P450 family 11 subfamily [K00497; EC 1.14.15.4]
- CYP11A1 (103245339): cytochrome P450 family 11 subfamily [K00498; EC 1.14.15.6]
- CYP17A1 (103216445): cytochrome P450 family 17 subfamily [K00512; EC 1.14.14.19, 1.14.14.32]
- CYP21A2 (103221724): cytochrome P450 family 21 subfamily [K00513; EC 1.14.14.16]
- AGTR1 (103241511): angiotensin II receptor type 1 [K04166]
- MC2R (103222835): melanocortin 2 receptor [K04200]
- PRKACG (103219549): protein kinase cAMP-activated catalytic subunit gamma [K04345; EC 2.7.11.11]
- PRKACB (103224540): protein kinase cAMP-activated catalytic subunit beta [K04345; EC 2.7.11.11]
- PRKACA (103234377): cAMP-dependent protein kinase catalytic subunit alpha-like [K04345; EC 2.7.11.11]
- ATF4 (103223345): activating transcription factor 4 [K04374]
- ATF2 (103217363): activating transcription factor 2 [K04450]
- NR4A1 (103238335): nuclear receptor subfamily 4 group [K04465]
- 103243499: neuroendocrine secretory protein 55 [K04632]
- GNAS (103243509): GNAS complex locus [K04632]
- GNAQ (103219624): G protein subunit alpha q [K04634]
- GNA11 (103233670): G protein subunit alpha 11 [K04635]
- SP1 (103238395): Sp1 transcription factor [K04684]
- CACNA1C (103218385): calcium voltage-gated channel subunit alpha1 [K04850]
- CACNA1D (103227762): calcium voltage-gated channel subunit alpha1 [K04851]
- CACNA1F (103231971): calcium voltage-gated channel subunit alpha1 F [K04853]
- CACNA1G (103242929): calcium voltage-gated channel subunit alpha1 G [K04854]
- CACNA1H (103225802): calcium voltage-gated channel subunit alpha1 H [K04855]
- CACNA1I (103223347): calcium voltage-gated channel subunit alpha1 I [K04856]
- CACNA1S (103230339): calcium voltage-gated channel subunit alpha1 S [K04857]
- KCNA4 (103238468): potassium voltage-gated channel subfamily A member 4 [K04877]
- KCNK2 (103230096): potassium two pore domain channel subfamily K member 2 [K04913]
- KCNK3 (103220628): potassium two pore domain channel subfamily K member 3 [K04914]
- ITPR1 (103227941): inositol 1,4,5-trisphosphate receptor type 1 [K04958]
- ITPR2 (103218776): inositol 1,4,5-trisphosphate receptor type 2 [K04959]
- ITPR3 (103221654): inositol 1,4,5-trisphosphate receptor type 3 [K04960]
- POMC (103220653): proopiomelanocortin [K05228]
- PLCB3 (103233299): phospholipase [K05858; EC 3.1.4.11]
- PLCB2 (103245842): phospholipase [K05858; EC 3.1.4.11]
- PLCB4 (103246591): phospholipase [K05858; EC 3.1.4.11]
- PLCB1 (103246657): phospholipase [K05858; EC 3.1.4.11]
- CREB1 (103217717): cAMP responsive element binding protein 1 [K05870]
- ADCY1 (103226115): adenylate cyclase 1 [K08041; EC 4.6.1.1]
- ADCY2 (103214981): adenylate cyclase 2 [K08042; EC 4.6.1.1]
- ADCY3 (103220665): adenylate cyclase 3 [K08043; EC 4.6.1.1]
- ADCY4 (103228726): adenylate cyclase 4 [K08044; EC 4.6.1.1]
- ADCY5 (103228169): adenylate cyclase 5 [K08045; EC 4.6.1.1]
- ADCY6 (103238242): adenylate cyclase 6 [K08046; EC 4.6.1.1]
- ADCY7 (103232667): adenylate cyclase 7 [K08047; EC 4.6.1.1]
- ADCY8 (103237447): adenylate cyclase 8 [K08048; EC 4.6.1.1]
- ADCY9 (103227576): adenylate cyclase 9 [K08049; EC 4.6.1.1]
- NR5A1 (103239887): nuclear receptor subfamily 5 group A member 1 [K08560]
- NR0B1 (103231762): nuclear receptor subfamily 0 group B member 1 [K08562]
- CREB5 (103226299): cAMP responsive element binding protein 5 [K09047]
- CREB3 (103219209): cAMP responsive element binding protein 3 [K09048]
- CREB3L4 (103223942): cAMP responsive element binding protein 3 like 4 [K09048]
- CREB3L2 (103226974): cAMP responsive element binding protein 3 like 2 [K09048]
- CREB3L3 (103233716): cAMP responsive element binding protein 3 like 3 [K09048]
- CREB3L1 (103236571): cAMP responsive element binding protein 3 like 1 [K09048]
- ATF6B (103221718): activating transcription factor 6 beta [K09049]
- PBX1 (103230699): PBX homeobox 1 [K09355]
- AGT (103230737): angiotensinogen [K09821]
- LDLR (103234364): low density lipoprotein receptor [K12473]
- SCARB1 (103239351): scavenger receptor class B member 1 [K13885]
- NCEH1 (103221242): neutral cholesterol ester hydrolase 1 [K14349; EC 3.1.1.-]
- ORAI1 (103239286): ORAI calcium release-activated calcium modulator 1 [K16056]
- STAR (103215638): steroidogenic acute regulatory protein [K16931]
- PDE8B (103223403): phosphodiesterase 8B [K18437; EC 3.1.4.53]
- PDE8A (103231102): phosphodiesterase 8A [K18437; EC 3.1.4.53]
- MRAP (103217114): melanocortin-2 receptor accessory protein [K22398]

The pathway described above: Cortisol synthesis and secretion - Chlorocebus sabaeus (green monkey)
KEGG pathway csab04927
Class: Organismal Systems > Endocrine system

Cortisol is the main endogenous glucocorticoid, which affects a plethora of physiological functions, e.g., lipid and glucose metabolism, metabolic homeostasis and adaptation to stress. Cortisol production is primarily regulated by corticotropin (ACTH) in zona fasciculata. The stimulatory effect of ACTH on cortisol synthesis depends on cAMP dependent signaling, but also involves membrane depolarization and increased cytosolic Ca2+. Each of cAMP and Ca2+ induces the expression of StAR, stimulating intramitochondrial cholesterol transfer, as well as the steroidogenic enzymes in the pathway from cholesterol to cortisol (e.g., CHE, CYP17A1, CYP11B1).
